# Cell cycle organisation > organelle division > plastid division > peptidoglycan system

Organism: Actinidia chinensis
Source: MapMan bin assignment (PLAZA 5.0)

Cell cycle organisation > organelle division > plastid division > peptidoglycan system > UDP-N-acetylmuramic acid formation (3):
- Actinidia35215
- Actinidia36321
- Actinidia18798

Cell cycle organisation > organelle division > plastid division > peptidoglycan system > UDP-N-acetylmuramic acid pentapeptide formation (7):
Actinidia02000 Actinidia04353 Actinidia08577 Actinidia11539 Actinidia14567 Actinidia17252 Actinidia34157

Cell cycle organisation > organelle division > plastid division > peptidoglycan system > GlcNAc:UDP-N-acetylmuramic acid pentapeptide-PP-undecaprenol formation (2):
Actinidia02670, Actinidia19520

Identifier: 13.6.1.8
Parent bin: Cell cycle organisation > organelle division > plastid division
Child terms with annotated genes: Cell cycle organisation > organelle division > plastid division > peptidoglycan system > UDP-N-acetylmuramic acid formation (3); Cell cycle organisation > organelle division > plastid division > peptidoglycan system > UDP-N-acetylmuramic acid pentapeptide formation (7); Cell cycle organisation > organelle division > plastid division > peptidoglycan system > GlcNAc:UDP-N-acetylmuramic acid pentapeptide-PP-undecaprenol formation (2)
